Organism: Oryza barthii

Inferred computationally, by protein orthology, from the curated rice pathway; names of forms and residue numbers follow that pathway's proteins.

Steps in order:

Step 1: 9-cis-epoxycarotenoid dioxygenase
Inputs: 9'-cis-neoxanthin [plastid] + O2 [plastid]
Outputs: C25-allenic-apo-aldehyde [plastid] + xanthoxin [cytosol]
Catalyst: 9-cis-epoxycarotenoid dioxygenase [plastid], 9-cis-epoxycarotenoid dioxygenase activity (EC 1.13.11.51)
Where:
  C25-allenic-apo-aldehyde = (3S,5R,6R)-3,5-dihydroxy-6,7-didehydro-5,6-dihydro-12'-apo-beta-caroten-12'-al
  xanthoxin = 2-cis,4-trans-xanthoxin
  9-cis-epoxycarotenoid dioxygenase = any of OBART07G03470, OBART12G18980
Followed by: step 2

Step 2: Xanthoxin dehydrogenase
Inputs: NAD+ + xanthoxin
Outputs: H+ + NADH + abscisic aldehyde
Takes place in: cytosol
Catalyst: OBART03G38410, oxidoreductase activity (EC 1)
Followed by: step 3

Step 3: Abscisic-aldehyde oxidase
Inputs: H2O + O2 + abscisic aldehyde
Outputs: ABA + H2O2
Takes place in: cytosol
Catalyst: abscisic aldehyde oxidase, aldehyde oxidase activity (EC 1.2.3.1)
Where:
  ABA = (+)-abscisate
  abscisic aldehyde oxidase = any of OBART03G36890, OBART07G10170

Genes (5): OBART03G36890, OBART03G38410, OBART07G03470, OBART07G10170, OBART12G18980

These steps make up the pathway: Abscisic acid biosynthesis
Plant Reactome R-OBA-1119374; GO: abscisic acid biosynthetic process (GO:0009688)

Parent pathway: ABA biosynthesis and mediated signaling; Abscisic acid homeostasis